A KEGG organism pathway
Organism: Anaerosinus gibii (Prokaryotes > Bacteria > other Bacillota > Anaerosinus)
Projected from a reference pathway through KEGG orthologs, so not all of it need apply to this organism.
Only part of this genome's gene assignments is listed here.

## Genes
P3F81_06240: polyribonucleotide nucleotidyltransferase [K00962; EC 2.7.7.8]
ruvC (P3F81_05600): crossover junction endodeoxyribonuclease RuvC [K01159; EC 3.1.21.10]
dnaB (P3F81_12495): replicative DNA helicase [K02314; EC 5.6.2.3]
dnaG (P3F81_03760): DNA primase [K02316; EC 2.7.7.101]
polA (P3F81_07470): DNA polymerase I [K02335; EC 2.7.7.7]
P3F81_05265: DNA polymerase III subunit alpha [K02337; EC 2.7.7.7]
dnaN (P3F81_00010): DNA polymerase III subunit beta [K02338; EC 2.7.7.7]
holA (P3F81_07610): DNA polymerase III subunit delta [K02340; EC 2.7.7.7]
holB (P3F81_00915): DNA polymerase III subunit delta' [K02341; EC 2.7.7.7]
P3F81_03445: 3'-5' exonuclease [K02342; EC 2.7.7.7]
dnaX (P3F81_11120): DNA polymerase III subunit gamma/tau [K02343; EC 2.7.7.7]
P3F81_02425: DNA topoisomerase III [K03169; EC 5.6.2.1]
P3F81_02560: DNA topoisomerase 3 [K03169; EC 5.6.2.1]
ruvB (P3F81_05610): Holliday junction branch migration DNA helicase RuvB [K03551; EC 5.6.2.4]
recA (P3F81_07090): recombination protein RecA [K03553]
P3F81_11035: ATP-dependent RecD-like DNA helicase [K03581; EC 3.1.11.5]
recO (P3F81_07630): DNA repair protein RecO (recombination protein O) [K03584]
recF (P3F81_00020): DNA replication and repair protein RecF [K03629]
recN (P3F81_06955): DNA repair protein RecN (Recombination protein N) [K03631]
recQ (P3F81_09895): DNA helicase RecQ [K03654; EC 5.6.2.4]
recG (P3F81_06050): ATP-dependent DNA helicase RecG [K03655; EC 5.6.2.4]
P3F81_03990: AAA family ATPase [K03657; EC 5.6.2.4]
pcrA (P3F81_04470): DNA helicase PcrA [K03657; EC 5.6.2.4]
P3F81_06295: PolC-type DNA polymerase III [K03763; EC 2.7.7.7]
priA (P3F81_06455): primosomal protein N' [K04066; EC 5.6.2.4]
recR (P3F81_11110): recombination protein RecR [K06187]
recJ (P3F81_05665): single-stranded-DNA-specific exonuclease [K07462; EC 3.1.-.-]
addA (P3F81_11400): helicase-exonuclease AddAB subunit AddA [K16898; EC 5.6.2.4, 3.1.-.-]
addB (P3F81_11405): helicase-exonuclease AddAB subunit AddB [K16899; EC 5.6.2.4, 3.1.-.-]

Name of this pathway: Homologous recombination - Anaerosinus gibii
KEGG pathway sgbi03440
Class: Genetic Information Processing > Replication and repair
